Succinyl-CoA degradation in Thielaviopsis punctulata

Class: Ketone metabolism. Proteins placed by automatic annotation (unreviewed entries).

Sub-pathway: acetoacetyl-CoA from succinyl-CoA
Step 1 of 1: 3-oxoacid CoA-transferase (EC 2.8.3.5). Genes: TD95_003614 (A0A0F4ZC09)
  a 3-oxo acid + succinyl-CoA = a 3-oxoacyl-CoA + succinate [RHEA:24564]
